A KEGG organism pathway
Organism: Campylobacter devanensis (Prokaryotes > Bacteria > Campylobacterota > Campylobacter)
The steps and any description are KEGG's general ones. This genome's genes are matched to them by orthology.

## Reactions
D-Glucose 1-phosphate => UDP-glucose. UTP + D-Glucose 1-phosphate <=> Diphosphate + UDP-glucose (R00289, EC 2.7.7.9). Catalysed by UTP--glucose-1-phosphate uridylyltransferase: galU (CIGN_0611).
D-Glucose 1-phosphate <=> D-Glucose 6-phosphate (R08639, EC 5.4.2.2). Catalysed by phosphomannomutase / phosphoglucomutase: CIGN_1026.
D-Glucose 6-phosphate <=> D-Fructose 6-phosphate (R00771, EC 5.3.1.9). Catalysed by glucose-6-phosphate isomerase: pgi (CIGN_0612).

The pathway described above: Starch and sucrose metabolism - Campylobacter devanensis
KEGG pathway cdev00500
Class: Metabolism > Carbohydrate metabolism
